L-leucine biosynthesis in Waltera intestinalis

Class: Amino-acid biosynthesis. Proteins placed by automatic annotation (unreviewed entries).

Sub-pathway: L-leucine from 3-methyl-2-oxobutanoate
Step 1 of 4: 2-isopropylmalate synthase (EC 2.3.3.13). Genes: leuA (FYJ59_09235, A0A6L5YL83)
  3-methyl-2-oxobutanoate + acetyl-CoA + H2O = (2S)-2-isopropylmalate + CoA + H(+) [RHEA:21524]
Step 2 of 4: 3-isopropylmalate dehydratase (EC 4.2.1.33). Genes: leuC (FYJ59_02480, A0A6L5YFS1), leuD (FYJ59_02485, A0A6L5YG29)
  (2R,3S)-3-isopropylmalate = (2S)-2-isopropylmalate [RHEA:32287]
Step 3 of 4: 3-isopropylmalate dehydrogenase (EC 1.1.1.85). Genes: leuB (FYJ59_02385, A0A6L5YG02)
  (2R,3S)-3-isopropylmalate + NAD(+) = 4-methyl-2-oxopentanoate + CO2 + NADH [RHEA:32271]
Step 4 of 4: branched-chain-amino-acid transaminase (EC 2.6.1.42). Genes: FYJ59_08090 (A0A6L5YKL9)
  L-leucine + 2-oxoglutarate = 4-methyl-2-oxopentanoate + L-glutamate [RHEA:18321]
  L-valine + 2-oxoglutarate = 3-methyl-2-oxobutanoate + L-glutamate [RHEA:24813]
  L-isoleucine + 2-oxoglutarate = (S)-3-methyl-2-oxopentanoate + L-glutamate [RHEA:24801]
